# Apoptosis - multiple species - Cyclopterus lumpus (lumpfish)
KEGG pathway clum04215
Organism: Cyclopterus lumpus (lumpfish) (Eukaryotes > Animals > Fishes > other Teleostei)
Projected from a reference pathway through KEGG orthologs, so not all of it need apply to this organism.
Class: Cellular Processes > Cell growth and death

[Interactions and regulation (reference wiring, genes placed by orthology)]
* tnfrsf1a/si:ch211-112c15.8 activates fadd.
* fadd activates casp8/casp10/117746199 [CASP8].
* casp8/casp10/117746199 [CASP8] activates casp7/117740104 [CASP7].
* bida inhibits bcl2b/bcl2l1/117730382 [BCL2L1].
* bcl2b/bcl2l1/117730382 [BCL2L1] inhibits zgc:153993/117734463 [BAX].
* 117741614 [DIABLO]/117741982 [DIABLO] inhibits birc2 group (birc2, xiap, birc5b, birc5a).
* birc2 group inhibits casp9, casp7/117740104 [CASP7] and casp3a/117737645 [CASP3].
* casp9 activates casp7/117740104 [CASP7] and casp3a/117737645 [CASP3].
* 117751278 [HTRA2] inhibits birc2 group.
* septin4b/117742940 [SEPT4] inhibits birc2 group.
* 117739467 [CYC]/117744473 [CYC]/117750947 [CYC] activates apaf1.
* apaf1 activates casp9.
* mapk9 group (mapk9, mapk10, mapk8a, mapk8b) indirectly activates apaf1.
* birc7 inhibits casp7/117740104 [CASP7].
* ngfra/nradd/ngfrb activates fadd.

[Genes]
* apaf1 (117726060): apoptotic protease-activating factor 1 isoform X1 [K02084]
* zgc:153993 (117725985): apoptosis regulator BAX [K02159]
* 117734463: apoptosis regulator BAX-like [K02159]
* bcl2b (117746625): apoptosis regulator Bcl-2 [K02161]
* casp3a (117730679): caspase-3a [K02187; EC 3.4.22.56]
* 117737645: caspase 3 [K02187; EC 3.4.22.56]
* fadd (117747456): FAS-associated death domain protein [K02373]
* boka (117730076): Bcl-2-related ovarian killer protein [K02561]
* 117747125: Bcl-2-related ovarian killer protein [K02561]
* ngfra (117735370): tumor necrosis factor receptor superfamily member 16 [K02583]
* nradd (117745387): tumor necrosis factor receptor superfamily member 16 [K02583]
* ngfrb (117749224): nerve growth factor receptor b [K02583]
* si:ch211-112c15.8 (117734050): LOW QUALITY PROTEIN: tumor necrosis factor receptor superfamily member 25 [K03158]
* tnfrsf1a (117745471): tumor necrosis factor receptor superfamily member 1A [K03158]
* 117740104: caspase 7 [K04397; EC 3.4.22.60]
* casp7 (117748561): caspase-7 [K04397; EC 3.4.22.60]
* casp8 (117746198): caspase-8 [K04398; EC 3.4.22.61]
* 117746199: caspase 8 [K04398; EC 3.4.22.61]
* casp10 (117750208): caspase-8 isoform X1 [K04398; EC 3.4.22.61]
* casp9 (117733395): caspase-9 isoform X1 [K04399; EC 3.4.22.62]
* mapk9 (117737372): mitogen-activated protein kinase 9 [K04440; EC 2.7.11.24]
* mapk10 (117740127): mitogen-activated protein kinase 10 isoform X1 [K04440; EC 2.7.11.24]
* mapk8a (117743832): mitogen-activated protein kinase 8 isoform X1 [K04440; EC 2.7.11.24]
* mapk8b (117748413): mitogen-activated protein kinase 8 isoform X1 [K04440; EC 2.7.11.24]
* 117730382: bcl-2-like protein 1 [K04570]
* bcl2l1 (117733597): bcl-2-like protein 1 [K04570]
* xiap (117737091): E3 ubiquitin-protein ligase XIAP isoform X1 [K04725; EC 2.3.2.27]
* bida (117732008): BH3 interacting domain death agonist [K04726]
* becn1 (117748518): beclin-1 [K08334]
* 117751278: HtrA serine peptidase 2 [K08669; EC 3.4.21.108]
* birc5b (117733821): baculoviral IAP repeat-containing protein 5b [K08731]
* birc5a (117748663): baculoviral IAP repeat-containing protein 5a [K08731]
* 117739467: cytochrome c [K08738]
* 117744473: cytochrome c [K08738]
* 117750947: cytochrome c [K08738]
* 117741614: diablo [K10522]
* 117741982: diablo [K10522]
* birc6 (117743977): baculoviral IAP repeat-containing protein 6 isoform X1 [K10586; EC 2.3.2.23]
* birc2 (117743263): baculoviral IAP repeat-containing protein 2 isoform X1 [K16060]
* birc7 (117733590): baculoviral IAP repeat-containing protein 7 [K16061]
* septin4b (117741574): septin 4b isoform X1 [K16943]
* 117742940: LOW QUALITY PROTEIN: septin-5-like [K16943]
